Purine synthesis in Mus musculus
Subsystem of iMM1865 (Mouse-GEM), a genome-scale metabolic model of Mus musculus. It holds 15 reactions and 9 genes.

- Adenosine + GTP => H+ + AMP + GDP in the cytoplasm. Adenosine kinase, no gene assigned.
- Adenosine + Deoxyguanosine-5'-Triphosphate => H+ + AMP + Deoxyguanosine-5'-Diphosphate in the cytoplasm. Adenosine kinase, no gene assigned.
- ATP + Inosine => ADP + H+ + Inosine-5'-Monophosphate in the cytoplasm. Insosine kinase (EC 2.7.1.73), no gene assigned.
- H2O + Inosine-5'-Monophosphate <=> 5-Formamido-1-(5-Phospho-D-Ribosyl)Imidazole-4-Carboxamide in the cytoplasm. IMP cyclohydrolase (EC 2.1.2.3, 3.5.4.10), encoded by Atic.
- 10-Formyltetrahydrofolate + 5-Amino-1-(5-Phospho-D-Ribosyl)Imidazole-4-Carboxamide <=> 5,6,7,8-Tetrahydrofolate + 5-Formamido-1-(5-Phospho-D-Ribosyl)Imidazole-4-Carboxamide in the cytoplasm. Phosphoribosylaminoimidazolecarboxamide formyltransferase (EC 2.1.2.3), encoded by Atic.
- 10-Formyltetrahydrofolate + N1-(5-Phospho-D-Ribosyl)Glycinamide <=> H+ + 5,6,7,8-Tetrahydrofolate + N2-Formyl-N1-(5-Phospho-D-Ribosyl)Glycinamide in the cytoplasm. Phosphoribosylglycinamide formyltransferase (EC 2.1.2.2), encoded by Gart.
- H2O + ATP + L-Glutamine + N2-Formyl-N1-(5-Phospho-D-Ribosyl)Glycinamide => ADP + H+ + Orthophosphate + L-Glutamate + 2-(Formamido)-N1-(5-Phospho-D-Ribosyl)Acetamidine in the cytoplasm. Phosphoribosylformylglycinamidine synthase (EC 6.3.5.3), encoded by Pfas.
- ATP + 2-(Formamido)-N1-(5-Phospho-D-Ribosyl)Acetamidine => ADP + 2 H+ + Orthophosphate + 5-Amino-1-(5-Phospho-D-Ribosyl)Imidazole in the cytoplasm. Phosphoribosylaminoimidazole synthase (EC 6.3.3.1), encoded by Gart.
- CO2 + 5-Amino-1-(5-Phospho-D-Ribosyl)Imidazole <=> H+ + 5-Amino-1-(5-Phospho-D-Ribosyl)Imidazole-4-Carboxylate in the cytoplasm. Phosphoribosylaminoimidazole carboxylase (EC 4.1.1.21), encoded by Paics.
- ATP + L-Aspartate + 5-Amino-1-(5-Phospho-D-Ribosyl)Imidazole-4-Carboxylate => ADP + H+ + Orthophosphate + (S)-2-[5-Amino-1-(5-Phospho-D-Ribosyl)Imidazole-4-Carboxamido]Succinate in the cytoplasm. Phosphoribosylaminoimidazolesuccinocarboxamide synthase (EC 6.3.2.6), encoded by Paics.
- (S)-2-[5-Amino-1-(5-Phospho-D-Ribosyl)Imidazole-4-Carboxamido]Succinate => Fumarate + 5-Amino-1-(5-Phospho-D-Ribosyl)Imidazole-4-Carboxamide in the cytoplasm. Adenylosuccinate lyase (EC 4.3.2.2), encoded by Adsl.
- H2O + L-Glutamine + 5-Phospho-Alpha-D-Ribose 1-Diphosphate => L-Glutamate + Diphosphate + 5-Phospho-Beta-D-Ribosylamine in the cytoplasm. Glutamine phosphoribosyldiphosphate amidotransferase (EC 2.4.2.14), encoded by Ppat.
- ATP + Glycine + 5-Phospho-Beta-D-Ribosylamine => ADP + H+ + Orthophosphate + N1-(5-Phospho-D-Ribosyl)Glycinamide in the cytoplasm. Phosphoribosylglycinamide synthase (EC 6.3.4.13), encoded by Gart.
- Xanthine + 5-Phospho-Alpha-D-Ribose 1-Diphosphate => Diphosphate + Xanthylic Acid in the cytoplasm. Xanthine phosphoribosyltransferase (EC 2.4.2.22, 2.4.2.8), no gene assigned.
- GTP + Uridine => H+ + GDP + Uridine-5'-Monophosphate in the cytoplasm. Uridine kinase (GTP:Uridine) (EC 2.7.1.48), encoded by Uck1 or Uck2 or Uckl1.

Genes: Adsl, Paics, Gart, Atic, Ppat, Pfas, Uck1, Uck2, Uckl1